Organism: Mus musculus (translated from human by orthology)
Modification: phosphorylation

Substrates and sites (the sources may list a subunit or partner of the modifying enzyme):
1. Cdkn1b: Thr187 [REACH, SIGNOR, Sparser; PMID 10389236]
2. [this protein]: Tyr609 [HPRD, KEA, PhosphoSite, RLIMS-P, SIGNOR, phosphoELM; PMID 9674711]
3. L1cam: Tyr1232 [PhosphoSite]

Enzyme: Ephb3
Protein name: Ephrin type-B receptor 3